Protein lipoylation via endogenous pathway in Flavobacterium xanthum

Class: Protein modification. Proteins placed by automatic annotation (unreviewed entries).

Sub-pathway: protein N(6)-(lipoyl)lysine from octanoyl-[acyl-carrier-protein]
Step 1 of 2: lipoyl(octanoyl) transferase (EC 2.3.1.181). Genes: lipB (SAMN05443669_100918, A0A1M7BHR2)
  octanoyl-[ACP] + L-lysyl-[protein] = N(6)-octanoyl-L-lysyl-[protein] + holo-[ACP] + H(+) [RHEA:17665]
Step 2 of 2: lipoyl synthase (EC 2.8.1.8). Genes: lipA (SAMN05443669_100130, A0A1M6WT79), lipA (SAMN05443669_100213, A0A1M6XQM0)
  [[Fe-S] cluster scaffold protein carrying a second [4Fe-4S](2+) cluster] + N(6)-octanoyl-L-lysyl-[protein] + 2 oxidized [2Fe-2S]-[ferredoxin] + 2 S-adenosyl-L-methionine + 4 H(+) = [[Fe-S] cluster scaffold protein] + N(6)-[(R)-dihydrolipoyl]-L-lysyl-[protein] + 4 Fe(3+) + 2 hydrogen sulfide + 2 5'-deoxyadenosine + 2 L-methionine + 2 reduced [2Fe-2S]-[ferredoxin] [RHEA:16585]
